A KEGG organism pathway
Organism: Marinobacterium aestuarii (Prokaryotes > Bacteria > other Gammaproteobacteria > Marinobacterium)
Genes are placed on KEGG's reference pathway by orthology. The organism may not use every step.

## Interactions and regulation (reference wiring, genes placed by orthology)
  Key: -> activation, -| inhibition, => induced expression, =| repressed expression, --- binding, -+- dissociation, ..> indirect effect, -/- lost interaction, ... state change.
  C18G peptide -> A8C75_01185 [phoQ]
  A8C75_01185 [phoQ] -> A8C75_01180 [phoP]
  A8C75_00540 [cpxR] => A8C75_17500 [amiABC]; A8C75_17350 [degP]; A8C75_22380 [dsbA]; A8C75_15360 [PPIA]
  A8C75_02815 [acrA] group (A8C75_02815 [acrA], A8C75_14890 [acrA], A8C75_09880 [acrA], A8C75_16340 [acrA]) --- A8C75_02810 [acrB]/A8C75_14895 [acrB]
  the complex of A8C75_02815 [acrA] group + A8C75_02810 [acrB]/A8C75_14895 [acrB] --- A8C75_14900 [tolC]/A8C75_16370 [tolC]
  A8C75_02945 [lpxA] -> KDO2-lipid A

## Genes
  A8C75_01185: two-component sensor histidine kinase [K07637; EC 2.7.13.3]
  A8C75_01180: DNA-binding response regulator [K07660]
  A8C75_07065: sulfatase [K03760; EC 2.7.8.43]
  A8C75_00540: DNA-binding response regulator [K07662]
  A8C75_17500: N-acetylmuramoyl-L-alanine amidase [K01448; EC 3.5.1.28]
  A8C75_17350: serine peptidase [K04771; EC 3.4.21.107]
  A8C75_22380: disulfide bond formation protein DsbA [K03673; EC 1.8.4.15]
  A8C75_15360: peptidylprolyl isomerase [K03767; EC 5.2.1.8]
  A8C75_02815: efflux transporter periplasmic adaptor subunit [K03585]
  A8C75_14890: efflux transporter periplasmic adaptor subunit [K03585]
  A8C75_09880: efflux transporter periplasmic adaptor subunit [K03585]
  A8C75_16340: efflux transporter periplasmic adaptor subunit [K03585]
  A8C75_02810: aminoglycoside/multidrug transporter permease [K18138]
  A8C75_14895: multidrug transporter AcrB [K18138]
  A8C75_14900: transporter [K12340]
  A8C75_16370: hypothetical protein [K12340]
  A8C75_02945: acyl-[acyl-carrier-protein]--UDP-N-acetylglucosamine O-acyltransferase [K00677; EC 2.3.1.129]
  A8C75_12720: hypothetical protein [K14205; EC 2.3.2.3]

The pathway described above: Cationic antimicrobial peptide (CAMP) resistance - Marinobacterium aestuarii
KEGG pathway mars01503
Class: Human Diseases > Drug resistance: antimicrobial
